# Cell cycle organisation > DNA replication > initiation > replicated DNA checkpoint protein (TopBP1)

Organism: Daucus carota
Source: MapMan bin assignment (PLAZA 5.0)

Genes assigned to this bin (2):
- DCAR_012367
- DCAR_005771

Identifier: 13.2.2.4
Parent bin: Cell cycle organisation > DNA replication > initiation
